Organism: Macaca mulatta

Receptors in cell-cell communication lists:
ACKR1 (Atypical chemokine receptor 1): listed by ConnectomeDB2025; inferred from the human pair; PMID 34404752
ACKR3: listed by ConnectomeDB2025; inferred from the human pair; PMID 16107333, 16940167, 20956518
CD4 (T-cell surface glycoprotein CD4): listed by ConnectomeDB2025; inferred from the human pair; PMID 10600606
CXCR3: listed by ConnectomeDB2025; inferred from the human pair; PMID 9660793
CXCR4 (C-X-C chemokine receptor type 4): listed by ConnectomeDB2025; inferred from the human pair; PMID 10233851, 12714578, 22370717, 23469143, 8752280, 8752281, 9551924, 9712844
GPR17: listed by ConnectomeDB2025; inferred from the human pair; PMID 26971834
GPR182: listed by ConnectomeDB2025; inferred from the human pair; PMID 33875597
ITGA4: listed by ConnectomeDB2025; inferred from the human pair; PMID 29301984
ITGA5: listed by ConnectomeDB2025; inferred from the human pair; PMID 29301984
ITGAV: listed by ConnectomeDB2025; inferred from the human pair; PMID 29301984
ITGB1: listed by ConnectomeDB2025; inferred from the human pair; PMID 29301984
ITGB3: listed by ConnectomeDB2025; inferred from the human pair; PMID 29301984

Ligand: CXCL12